Methylglyoxal degradation in Phtheirospermum japonicum

Class: Secondary metabolite metabolism. Proteins placed by automatic annotation (unreviewed entries).

Sub-pathway: (R)-lactate from methylglyoxal
Step 1 of 2: lactoylglutathione lyase (EC 4.4.1.5). Genes: PHJA_001341100 (A0A830BX04), PHJA_002165400 (A0A830CWI1), PHJA_002682100 (A0A830D2B8)
  (R)-S-lactoylglutathione = methylglyoxal + glutathione [RHEA:19069]

Not placed at a step:
Other members. Genes: PHJA_000641000 (A0A830BFK9), PHJA_002682000 (A0A830D6A8)
